MapMan bin: Protein biosynthesis > organelle machinery > plastidial ribosome biogenesis > small ribosomal subunit proteome > component uS6c
Species: Marchantia polymorpha
Database: MapMan bin assignment (MapMan store resource 538)
Identifier: 17.6.2.3.6
Parent bin: Protein biosynthesis > organelle machinery > plastidial ribosome biogenesis > small ribosomal subunit proteome

Genes assigned to this bin (1):
- mapoly0115s0060
